Organism: Hordeum vulgare
Source: MapMan bin assignment (PLAZA 5.0)

Genes assigned to this bin (1):
- Horvu_MOREX_1H01G193900

MapMan bin: RNA processing > RNA modification > N6-threonylcarbamoylation > KEOPS/EKC threonylcarbamoyl-AMP synthase complex > component KAE1
Identifier: 16.5.2.2.1
Parent bin: RNA processing > RNA modification > N6-threonylcarbamoylation > KEOPS/EKC threonylcarbamoyl-AMP synthase complex
